RPS6KA4: predicted functional interactions
Reactome functional interaction network. Organism: Homo sapiens.

- RPS6KA4 has a predicted functional interaction (classifier score) with HMGB2 (0.89), MAPK4 (0.90), NFKBIB (0.89), OXSR1 (0.89), PRKY (0.90), RPS6KA3 (0.88), RPS6KA5 (0.90), RPS6KB1 (0.90).